S-adenosyl-L-methionine biosynthesis in Cytospora schulzeri

Class: Amino-acid biosynthesis. Proteins placed by automatic annotation (unreviewed entries).

Sub-pathway: S-adenosyl-L-methionine from L-methionine
Step 1 of 1: methionine adenosyltransferase (EC 2.5.1.6). Genes: VMCG_10095 (A0A423VG41)
  L-methionine + ATP + H2O = S-adenosyl-L-methionine + phosphate + diphosphate [RHEA:21080]
